MapMan bin: Cytoskeleton organisation > actin and tubulin folding > post-CCT Tubulin folding pathway > TFC tubulin folding cofactors > cofactor (TFC-B)
Species: Zostera marina
Database: MapMan bin assignment (PLAZA 5.0)
Identifier: 20.3.3.1.2
Parent bin: Cytoskeleton organisation > actin and tubulin folding > post-CCT Tubulin folding pathway > TFC tubulin folding cofactors

Genes assigned to this bin (1):
- Zosma04g23500
